Glycine and Serine Metabolism in Pseudonocardia oroxyli CGMCC 4 3143
Subsystem of EMBL GEMs Pseudonocardia oroxyli CGMCC 4 3143, a genome-scale metabolic model of Pseudonocardia oroxyli CGMCC 4 3143. It holds 9 reactions and 14 genes.
The model file names no subsystems; reactions are grouped by the subsystem or pathway that their identifiers have in BiGG, VMH, KEGG or MetaCyc, so a group may be only a fragment of its pathway.

1. D-serine dehydrogenase
   NADP+ + D-Serine <-> 2-Aminomalonate semialdehyde + H+ + NADPH  (cytosol)
   Genes: WP_093086715.1

2. L-serine dehydrogenase, EC 1.1.1.276
   NADP+ + L-Serine <-> 2-Aminomalonate semialdehyde + H+ + NADPH  (cytosol)
   Genes: WP_093084561.1 or WP_093086715.1

3. Glycerate kinase, EC 2.7.1.31
   ATP + (R)-Glycerate -> D-Glycerate 2-phosphate + ADP + H+  (cytosol)
   Genes: WP_093087687.1

4. Phosphoglycerate dehydrogenase, EC 1.1.1.95
   3-Phospho-D-glycerate + NAD+ -> 3-Phosphohydroxypyruvate + H+ + NADH  (cytosol)
   Genes: WP_093081633.1 or WP_093088054.1 or WP_093089825.1

5. Phosphoserine transaminase, EC 2.6.1.52
   3-Phosphohydroxypyruvate + L-Glutamate -> 2-Oxoglutarate + O-Phospho-L-serine  (cytosol)
   Genes: WP_093084598.1

6. Phosphoserine phosphatase (L-serine), EC 3.1.3.3
   H2O + O-Phospho-L-serine -> Phosphate + L-Serine  (cytosol)
   Genes: WP_093077395.1 or WP_093089655.1

7. Glycine hydroxymethyltransferase, reversible, EC 2.1.2.1
   L-Serine + 5,6,7,8-Tetrahydrofolate <-> Glycine + H2O + 5,10-Methylenetetrahydrofolate  (cytosol)
   Genes: WP_093078823.1 or WP_093082658.1

8. L-serine deaminase, EC 4.3.1.19
   L-Serine -> Ammonium + Pyruvate  (cytosol)
   Genes: WP_093078838.1 or WP_093084226.1

9. L-threonine dehydrogenase, EC 1.1.1.103
   NAD+ + L-Threonine -> L-2-Amino-3-oxobutanoate + H+ + NADH  (cytosol)
   Genes: WP_093080882.1